Carbohydrate metabolism > nucleotide sugar biosynthesis > UDP-D-galacturonic acid biosynthesis > UDP-D-glucuronic acid 4-epimerase
Ceratophyllum demersum, MapMan bin assignment (PLAZA 5.0)

Identifier: 3.13.4.1
Parent bin: Carbohydrate metabolism > nucleotide sugar biosynthesis > UDP-D-galacturonic acid biosynthesis

Genes assigned to this bin (8):
- CDE09G1161
- CDE11G0028
- CDE12G0178
- CDE02G1025
- CDE02G4118
- CDE11G0644
- CDE02G1729
- CDE02G1432
